A KEGG organism pathway
Organism: Haliovirga abyssi (Prokaryotes > Bacteria > Fusobacteriota > Haliovirga)
Projected from a reference pathway through KEGG orthologs, so not all of it need apply to this organism.

[Reactions]
* UDP-N-acetyl-alpha-D-glucosamine => UDP-N-acetyl-3-(1-carboxyvinyl)-D-glucosamine. Phosphoenolpyruvate + UDP-N-acetyl-alpha-D-glucosamine <=> UDP-N-acetyl-3-(1-carboxyvinyl)-D-glucosamine + Orthophosphate (R00660, EC 2.5.1.7). Catalysed by UDP-N-acetylglucosamine 1-carboxyvinyltransferase: murA (HLVA_17340).
* UDP-N-acetyl-3-(1-carboxyvinyl)-D-glucosamine => UDP-N-acetylmuramate. UDP-N-acetylmuramate + NAD+ <=> UDP-N-acetyl-3-(1-carboxyvinyl)-D-glucosamine + NADH + H+ (R03191, EC 1.3.1.98). Catalysed by UDP-N-acetylmuramate dehydrogenase: murB (HLVA_01690).
* UDP-N-acetylmuramate => UDP-N-acetylmuramoyl-L-alanine. ATP + UDP-N-acetylmuramate + L-Alanine <=> ADP + Orthophosphate + UDP-N-acetylmuramoyl-L-alanine (R03193, EC 6.3.2.8). Catalysed by UDP-N-acetylmuramate--alanine ligase: murC (HLVA_01680).
* UDP-N-acetylmuramoyl-L-alanine => UDP-N-acetylmuramoyl-L-alanyl-D-glutamate. ATP + UDP-N-acetylmuramoyl-L-alanine + D-Glutamate <=> ADP + Orthophosphate + UDP-N-acetylmuramoyl-L-alanyl-D-glutamate (R02783, EC 6.3.2.9). Catalysed by UDP-N-acetylmuramoylalanine--D-glutamate ligase: murD (HLVA_01650).
* UDP-N-acetylmuramoyl-L-alanyl-gamma-D-glutamyl-L-lysine + D-Alanyl-D-alanine => UDPMurNAc(oyl-L-Ala-D-gamma-Glu-L-Lys-D-Ala-D-Ala). ATP + UDP-N-acetylmuramoyl-L-alanyl-gamma-D-glutamyl-L-lysine + D-Alanyl-D-alanine <=> ADP + Orthophosphate + UDPMurNAc(oyl-L-Ala-D-gamma-Glu-L-Lys-D-Ala-D-Ala) (R04573, EC 6.3.2.10). Catalysed by UDP-N-acetylmuramoyl-tripeptide--D-alanyl-D-alanine ligase: HLVA_01620.
* UDPMurNAc(oyl-L-Ala-D-gamma-Glu-L-Lys-D-Ala-D-Ala) + di-trans,poly-cis-Undecaprenyl phosphate => MurAc(oyl-L-Ala-D-gamma-Glu-L-Lys-D-Ala-D-Ala)-diphospho-undecaprenol. UDPMurNAc(oyl-L-Ala-D-gamma-Glu-L-Lys-D-Ala-D-Ala) + di-trans,poly-cis-Undecaprenyl phosphate <=> UMP + MurAc(oyl-L-Ala-D-gamma-Glu-L-Lys-D-Ala-D-Ala)-diphospho-undecaprenol (R05629, EC 2.7.8.13). Catalysed by phospho-N-acetylmuramoyl-pentapeptide-transferase: mraY (HLVA_01630).
* MurAc(oyl-L-Ala-D-gamma-Glu-L-Lys-D-Ala-D-Ala)-diphospho-undecaprenol => Undecaprenyl-diphospho-N-acetylmuramoyl-(N-acetylglucosamine)-L-alanyl-gamma-D-glutamyl-L-lysyl-D-alanyl-D-alanine. MurAc(oyl-L-Ala-D-gamma-Glu-L-Lys-D-Ala-D-Ala)-diphospho-undecaprenol + UDP-N-acetyl-alpha-D-glucosamine <=> Undecaprenyl-diphospho-N-acetylmuramoyl-(N-acetylglucosamine)-L-alanyl-gamma-D-glutamyl-L-lysyl-D-alanyl-D-alanine + UDP (R05662, EC 2.4.1.227). Catalysed by UDP-N-acetylglucosamine--N-acetylmuramyl-(pentapeptide) pyrophosphoryl-undecaprenol N-acetylglucosamine transferase: murG (HLVA_01670).
* UDP-N-acetylmuramoyl-L-alanyl-D-glutamate => UDP-N-acetylmuramoyl-L-alanyl-gamma-D-glutamyl-meso-2,6-diaminopimelate. ATP + UDP-N-acetylmuramoyl-L-alanyl-D-glutamate + meso-2,6-Diaminoheptanedioate <=> ADP + Orthophosphate + UDP-N-acetylmuramoyl-L-alanyl-gamma-D-glutamyl-meso-2,6-diaminopimelate (R02788, EC 6.3.2.13). Catalysed by UDP-N-acetylmuramoyl-L-alanyl-D-glutamate--2,6-diaminopimelate ligase: murE (HLVA_12330).
* UDP-N-acetylmuramoyl-L-alanyl-gamma-D-glutamyl-meso-2,6-diaminopimelate + D-Alanyl-D-alanine => UDP-N-acetylmuramoyl-L-alanyl-D-glutamyl-6-carboxy-L-lysyl-D-alanyl-D-alanine. ATP + UDP-N-acetylmuramoyl-L-alanyl-gamma-D-glutamyl-meso-2,6-diaminopimelate + D-Alanyl-D-alanine <=> ADP + Orthophosphate + UDP-N-acetylmuramoyl-L-alanyl-D-glutamyl-6-carboxy-L-lysyl-D-alanyl-D-alanine (R04617, EC 6.3.2.10). Catalysed by UDP-N-acetylmuramoyl-tripeptide--D-alanyl-D-alanine ligase: HLVA_01620.
* UDP-N-acetylmuramoyl-L-alanyl-D-glutamyl-6-carboxy-L-lysyl-D-alanyl-D-alanine + di-trans,poly-cis-Undecaprenyl phosphate => Undecaprenyl-diphospho-N-acetylmuramoyl-L-alanyl-D-glutamyl-meso-2,6-diaminopimeloyl-D-alanyl-D-alanine. UDP-N-acetylmuramoyl-L-alanyl-D-glutamyl-6-carboxy-L-lysyl-D-alanyl-D-alanine + di-trans,poly-cis-Undecaprenyl phosphate <=> UMP + Undecaprenyl-diphospho-N-acetylmuramoyl-L-alanyl-D-glutamyl-meso-2,6-diaminopimeloyl-D-alanyl-D-alanine (R05630, EC 2.7.8.13). Catalysed by phospho-N-acetylmuramoyl-pentapeptide-transferase: mraY.
* Undecaprenyl-diphospho-N-acetylmuramoyl-L-alanyl-D-glutamyl-meso-2,6-diaminopimeloyl-D-alanyl-D-alanine => Undecaprenyl-diphospho-N-acetylmuramoyl-(N-acetylglucosamine)-L-alanyl-D-glutamyl-meso-2,6-diaminopimeloyl-D-alanyl-D-alanine. Undecaprenyl-diphospho-N-acetylmuramoyl-L-alanyl-D-glutamyl-meso-2,6-diaminopimeloyl-D-alanyl-D-alanine + UDP-N-acetyl-alpha-D-glucosamine <=> Undecaprenyl-diphospho-N-acetylmuramoyl-(N-acetylglucosamine)-L-alanyl-D-glutamyl-meso-2,6-diaminopimeloyl-D-alanyl-D-alanine + UDP (R05032, EC 2.4.1.227). Catalysed by UDP-N-acetylglucosamine--N-acetylmuramyl-(pentapeptide) pyrophosphoryl-undecaprenol N-acetylglucosamine transferase: murG.
* UDP-N-acetyl-3-(1-carboxyvinyl)-D-glucosamine => UDP-N-acetylmuramate. UDP-N-acetylmuramate + NADP+ <=> UDP-N-acetyl-3-(1-carboxyvinyl)-D-glucosamine + NADPH + H+ (R03192, EC 1.3.1.98). Catalysed by UDP-N-acetylmuramate dehydrogenase: murB.
* D-Alanine <=> D-Alanyl-D-alanine. ATP + 2 D-Alanine <=> ADP + Orthophosphate + D-Alanyl-D-alanine (R01150, EC 6.3.2.4). Catalysed by D-alanine-D-alanine ligase: ddl (HLVA_01700).
* trans,trans-Farnesyl diphosphate => di-trans,poly-cis-Undecaprenyl diphosphate. trans,trans-Farnesyl diphosphate + 8 Isopentenyl diphosphate <=> di-trans,poly-cis-Undecaprenyl diphosphate + 8 Diphosphate (R06447, EC 2.5.1.31). Catalysed by undecaprenyl diphosphate synthase: uppS (HLVA_02390).
* di-trans,poly-cis-Undecaprenyl diphosphate => di-trans,poly-cis-Undecaprenyl phosphate. di-trans,poly-cis-Undecaprenyl diphosphate + H2O <=> di-trans,poly-cis-Undecaprenyl phosphate + Orthophosphate (R05627, EC 3.6.1.27). Catalysed by undecaprenyl-diphosphatase: uppP1 (HLVA_04160).

[Other genes on the map]
* HLVA_10200: penicillin-binding protein [K05366; EC 2.4.99.28, 3.4.16.4]
* HLVA_04620: cell division protein FtsI [K05515; EC 3.4.16.4]
* HLVA_08450: cell division protein FtsI [K08384]
* dacF (HLVA_02940): D-alanyl-D-alanine carboxypeptidase [K07258; EC 3.4.16.4]

This pathway is Peptidoglycan biosynthesis - Haliovirga abyssi.
KEGG pathway haby00550
Class: Metabolism > Glycan biosynthesis and metabolism
